Fatty acid activation in Clostridium felsineum DSM 794
Subsystem of EMBL GEMs Clostridium felsineum DSM 794, a genome-scale metabolic model of Clostridium felsineum DSM 794. It holds 5 reactions and 2 genes.
The model file names no subsystems; reactions are grouped by the subsystem or pathway that their identifiers have in BiGG, VMH, KEGG or MetaCyc, so a group may be only a fragment of its pathway.

1. Fatty acid  CoA ligase  hexadecanoate, EC 6.2.1.3
   ATP + Coenzyme A + Hexadecanoate (n-C16:0) => AMP + Palmitoyl-CoA (n-C16:0CoA) + Diphosphate  (cytosol)
   Genes: WP_077895212.1 or WP_077895228.1

2. Fatty acid  CoA ligase  hexadecenoate
   ATP + Coenzyme A + Hexadecenoate (n-C16:1) => AMP + Hexadecenoyl-CoA (n-C16:1CoA) + Diphosphate  (cytosol)
   Genes: WP_077895212.1 or WP_077895228.1

3. Fatty acid  CoA ligase  octadecanoate, EC 6.2.1.3
   ATP + Coenzyme A + Octadecanoate (n-C18:0) => AMP + Diphosphate + Stearoyl-CoA (n-C18:0CoA)  (cytosol)
   Genes: WP_077895212.1

4. Fatty acid  CoA ligase  octadecenoate
   ATP + Coenzyme A + Octadecenoate (n-C18:1) => AMP + Octadecenoyl-CoA (n-C18:1CoA) + Diphosphate  (cytosol)
   Genes: WP_077895212.1 or WP_077895228.1

5. Fatty-acid--CoA ligase
   ATP + Coenzyme A + Arachidic acid => AMP + Diphosphate + Arachidyl coenzyme A  (cytosol)
   Genes: WP_077895212.1

Genes: WP_077895212.1, WP_077895228.1